Organism: Sinomicrobium pectinilyticum. Proteins placed by automatic annotation (unreviewed entries).

Member: apolipoprotein N-acyltransferase (EC 2.3.1.269). Genes: lnt (ED312_06025, A0A3N0ESP1)
  N-terminal S-1,2-diacyl-sn-glyceryl-L-cysteinyl-[lipoprotein] + a glycerophospholipid = N-acyl-S-1,2-diacyl-sn-glyceryl-L-cysteinyl-[lipoprotein] + a 2-acyl-sn-glycero-3-phospholipid + H(+) [RHEA:48228]

Pathway: lipoprotein biosynthesis (N-acyl transfer) (protein modification) in Sinomicrobium pectinilyticum.
